Propanoate metabolism - Mucilaginibacter jinjuensis
KEGG pathway mjj00640
Organism: Mucilaginibacter jinjuensis (Prokaryotes > Bacteria > Bacteroidota > Mucilaginibacter)
Genes are placed on KEGG's reference pathway by orthology. The organism may not use every step.
Class: Metabolism > Carbohydrate metabolism

Propanoyl-CoA metabolism, propanoyl-CoA => succinyl-CoA (module M00741, partly present):
1) Propanoyl-CoA => (S)-Methylmalonyl-CoA. ATP + Propanoyl-CoA + HCO3- <=> ADP + Orthophosphate + (S)-Methylmalonyl-CoA (R01859, EC 6.4.1.3). Catalysed by propionyl-CoA carboxylase beta subunit: PQO05_03770.
2) (S)-Methylmalonyl-CoA <=> (R)-Methylmalonyl-CoA. (R)-Methylmalonyl-CoA <=> (S)-Methylmalonyl-CoA (R02765, EC 5.1.99.1). Catalysed by methylmalonyl-CoA/ethylmalonyl-CoA epimerase: mce (PQO05_19105).
3) (R)-Methylmalonyl-CoA <=> Succinyl-CoA (R00833, EC 5.4.99.2). Catalysed by methylmalonyl-CoA mutase, N-terminal domain: PQO05_23350; methylmalonyl-CoA mutase, C-terminal domain: PQO05_00140.

Further reactions:
- 3-Oxopropanoate => Acetyl-CoA. 3-Oxopropanoate + CoA + NAD+ <=> Acetyl-CoA + CO2 + NADH + H+ (R00705, EC 1.2.1.18, 1.2.1.27). Catalysed by malonate-semialdehyde dehydrogenase (acetylating) / methylmalonate-semialdehyde dehydrogenase: PQO05_14110.
- 3-Oxopropanoate => Acetyl-CoA. 3-Oxopropanoate + CoA + NADP+ <=> Acetyl-CoA + CO2 + NADPH + H+ (R00706, EC 1.2.1.18). Catalysed by malonate-semialdehyde dehydrogenase (acetylating) / methylmalonate-semialdehyde dehydrogenase: PQO05_14110.
- (Z)-But-2-ene-1,2,3-tricarboxylate <=> (2S,3R)-3-Hydroxybutane-1,2,3-tricarboxylate. (2S,3R)-3-Hydroxybutane-1,2,3-tricarboxylate <=> (Z)-But-2-ene-1,2,3-tricarboxylate + H2O (R04425, EC 4.2.1.99). Catalysed by aconitate hydratase A / 2-methylisocitrate dehydratase: PQO05_22590.
- Propanoyl-CoA <=> Propionyladenylate. Propionyladenylate + CoA <=> AMP + Propanoyl-CoA (R00926, EC 6.2.1.1). Catalysed by acetyl-CoA synthetase: acs (PQO05_21245).
- Propionyladenylate <=> Propanoate. ATP + Propanoate <=> Diphosphate + Propionyladenylate (R01354, EC 6.2.1.1). Catalysed by acetyl-CoA synthetase: acs.
- Propanoyl phosphate <=> Propanoyl-CoA. Propanoyl-CoA + Orthophosphate <=> Propanoyl phosphate + CoA (R00921, EC 2.3.1.8). Catalysed by phosphate acetyltransferase: pta (PQO05_11875).
- Thiamin diphosphate + 2-Oxobutanoate => 2-(alpha-Hydroxypropyl)thiamine diphosphate. 2-Oxobutanoate + Thiamin diphosphate <=> 2-(alpha-Hydroxypropyl)thiamine diphosphate + CO2 (R10996, EC 1.2.4.4). Catalysed by 2-oxoisovalerate dehydrogenase E1 component: PQO05_25710.
- 2-(alpha-Hydroxypropyl)thiamine diphosphate + Enzyme N6-(lipoyl)lysine <=> Enzyme N6-(S-propyldihydrolipoyl)lysine + Thiamin diphosphate (R10997, EC 1.2.4.4). Catalysed by 2-oxoisovalerate dehydrogenase E1 component: PQO05_25710.
- Enzyme N6-(dihydrolipoyl)lysine => Enzyme N6-(lipoyl)lysine. Enzyme N6-(dihydrolipoyl)lysine + NAD+ <=> Enzyme N6-(lipoyl)lysine + NADH + H+ (R07618, EC 1.8.1.4). Catalysed by dihydrolipoyl dehydrogenase: lpdA (PQO05_12600), lpdA (PQO05_17350), lpdA (PQO05_21305).
- Propanoate <=> Propanoyl phosphate. ATP + Propanoate <=> ADP + Propanoyl phosphate (R01353, EC 2.7.2.1). Catalysed by acetate kinase: PQO05_11870.
- Acetyl-CoA => Malonyl-CoA. ATP + Acetyl-CoA + HCO3- <=> ADP + Orthophosphate + Malonyl-CoA (R00742, EC 6.4.1.2). Catalysed by acetyl-CoA carboxylase, biotin carboxylase subunit: accC (PQO05_18805), accC (PQO05_25745); acetyl-CoA carboxylase carboxyl transferase subunit alpha: PQO05_03425; acetyl-CoA carboxylase carboxyl transferase subunit beta: accD (PQO05_09300); acetyl-CoA carboxylase biotin carboxyl carrier protein: accB (PQO05_25750).
- (S)-Methylmalonate semialdehyde => Propanoyl-CoA. (S)-Methylmalonate semialdehyde + CoA + NAD+ <=> Propanoyl-CoA + CO2 + NADH + H+ (R00935, EC 1.2.1.27). Catalysed by malonate-semialdehyde dehydrogenase (acetylating) / methylmalonate-semialdehyde dehydrogenase: PQO05_14110.
- Succinate <=> Succinyl-CoA. ATP + Succinate + CoA <=> ADP + Orthophosphate + Succinyl-CoA (R00405, EC 6.2.1.5). Catalysed by succinyl-CoA synthetase alpha subunit: sucD (PQO05_03890); succinyl-CoA synthetase beta subunit: sucC (PQO05_17420).
